# RNA processing > RNA modification > histidine-tRNA maturation

Organism: Salvia bowleyana
Source: MapMan bin assignment (PLAZA 5.0)

RNA processing > RNA modification > histidine-tRNA maturation > histidine-tRNA guanylyltransferase (ICA) (1):
- SalBow6G5746

Identifier: 16.5.10
Parent bin: RNA processing > RNA modification
Child terms with annotated genes: RNA processing > RNA modification > histidine-tRNA maturation > histidine-tRNA guanylyltransferase (ICA) (1)
